A KEGG organism pathway
Organism: Fopius arisanus (Eukaryotes > Animals > Insects > Hymenoptera)
Projected from a reference pathway through KEGG orthologs, so not all of it need apply to this organism.

Interactions and regulation (reference wiring, genes placed by orthology):
105274144 [ZNF143_76] binds Hcf.
105263003 [MMAB] activates Cob(II)alamin by binding.
Cob(II)alamin binds 105274066 [MMADHC]/homolog, [MMADHC].
Cob(II)alamin activates 105274066 [MMADHC]/homolog, [MMADHC] by binding.
105274066 [MMADHC]/homolog, [MMADHC] changes state to Cob(II)alamin.

Genes:
105274066: methylmalonic aciduria and homocystinuria type [K26006]
homolog,: mitochondrial [K26006]
105263003: cob(I)yrinic acid a,c-diamide adenosyltransferase, mitochondrial-like [K00798; EC 2.5.1.17]
105274144: zinc finger protein 76-like [K20828]
Hcf (105263737): host cell factor isoform X1 [K14966]
Prx2 (105267716): peroxiredoxin 1-like [K13279; EC 1.11.1.24]

Name of this pathway: Cobalamin transport and metabolism - Fopius arisanus
KEGG pathway fas04980
Class: Organismal Systems > Digestive system
